A KEGG organism pathway
Organism: Yimella sp. cx-51 (Prokaryotes > Bacteria > Actinomycetota > Yimella)
Genes are placed on KEGG's reference pathway by orthology. The organism may not use every step.

[Reactions]
3-Chloro-2-methyldienelactone => 3-Chloro-2-methylmaleylacetate. 3-Chloro-2-methyldienelactone + H2O <=> 3-Chloro-2-methylmaleylacetate (R09220, EC 3.1.1.45). Catalysed by carboxymethylenebutenolidase: J5M86_13725.
2-Chloro-5-methyl-cis-dienelactone => 2-Chloro-5-methylmaleylacetate. 2-Chloro-5-methyl-cis-dienelactone + H2O <=> 2-Chloro-5-methylmaleylacetate (R09222, EC 3.1.1.45). Catalysed by carboxymethylenebutenolidase: J5M86_13725.

This pathway is Toluene degradation - Yimella sp. cx-51.
KEGG pathway yim00623
Class: Metabolism > Xenobiotics biodegradation and metabolism
